Thiamine metabolism - Ferruginibacter lapsinanis
KEGG pathway flp00730
Organism: Ferruginibacter lapsinanis (Prokaryotes > Bacteria > Bacteroidota > Ferruginibacter)
Projected from a reference pathway through KEGG orthologs, so not all of it need apply to this organism.
Only part of this genome's gene assignments is listed here.
Class: Metabolism > Metabolism of cofactors and vitamins

[Reactions]
- 4-Amino-5-hydroxymethyl-2-methylpyrimidine diphosphate + 2-(2-Carboxy-4-methylthiazol-5-yl)ethyl phosphate => Thiamin monophosphate. 4-Amino-5-hydroxymethyl-2-methylpyrimidine diphosphate + 2-(2-Carboxy-4-methylthiazol-5-yl)ethyl phosphate <=> Thiamin monophosphate + Diphosphate + CO2 (R10712, EC 2.5.1.3). Catalysed by thiamine-phosphate pyrophosphorylase: LK994_09965.
- Thiamin monophosphate => Thiamin diphosphate. ATP + Thiamin monophosphate <=> ADP + Thiamin diphosphate (R00617, EC 2.7.4.16). Catalysed by thiamine-monophosphate kinase: thiL (LK994_04985).
- Thiamin monophosphate => Thiamine. Thiamin monophosphate + H2O <=> Thiamine + Orthophosphate (R02135, EC 3.1.3.100). Catalysed by ribosome biogenesis GTPase / thiamine phosphate phosphatase: rsgA (LK994_06760).
- 4-Amino-5-hydroxymethyl-2-methylpyrimidine diphosphate + 4-Methyl-5-(2-phosphooxyethyl)thiazole => Thiamin monophosphate. 4-Amino-5-hydroxymethyl-2-methylpyrimidine diphosphate + 4-Methyl-5-(2-phosphooxyethyl)thiazole <=> Diphosphate + Thiamin monophosphate (R03223, EC 2.5.1.3). Catalysed by thiamine-phosphate pyrophosphorylase: LK994_09965.
- Thiamin diphosphate => Thiamin monophosphate. Thiamin diphosphate + H2O <=> Thiamin monophosphate + Orthophosphate (R00615, EC 3.6.1.-). Catalysed by ribosome biogenesis GTPase / thiamine phosphate phosphatase: rsgA.
- Thiamin diphosphate => Thiamin triphosphate. Thiamin diphosphate + ADP <=> Thiamin triphosphate + AMP (R11319, EC 2.7.4.3). Catalysed by adenylate kinase: LK994_05085.
- D-Glyceraldehyde 3-phosphate + Pyruvate => 1-Deoxy-D-xylulose 5-phosphate. Pyruvate + D-Glyceraldehyde 3-phosphate <=> 1-Deoxy-D-xylulose 5-phosphate + CO2 (R05636, EC 2.2.1.7). Catalysed by 1-deoxy-D-xylulose-5-phosphate synthase: dxs (LK994_02855).
- [Enzyme]-cysteine + L-Cysteine => [Enzyme]-S-sulfanylcysteine. [Enzyme]-cysteine + L-Cysteine <=> [Enzyme]-S-sulfanylcysteine + L-Alanine (R07460, EC 2.8.1.7). Catalysed by cysteine desulfurase: LK994_06840, LK994_10025.
